Streptomyces globosus LZH-48

Carbohydrate-active enzymes of this genome, by CAZy family (locus or protein name [GenBank protein]).
Taxonomy ID: 68209
Lineage: cellular organisms; Bacteria; Bacillati; Actinomycetota; Actinomycetes; Kitasatosporales; Streptomycetaceae; Streptomyces
Glycoside Hydrolases (GH) in 73 proteins; GlycosylTransferases (GT) in 59 proteins; Polysaccharide Lyases (PL) in 1 proteins; Carbohydrate Esterases (CE) in 7 proteins; Auxiliary Activitys (AA) in 3 proteins; Carbohydrate-Binding Modules (CBM) in 41 proteins

GH1 (2): C0216_15110 [AXE24613.1]; C0216_17910 [AXE25077.1]
GH3 (3): C0216_19840 [AXE25401.1]; C0216_05075 [AXE22906.1]; C0216_26065 [AXE26462.1]
GH4 (2): C0216_25870 [AXE27749.1]; C0216_10470 [AXE27417.1]
GH5 (2): C0216_18430 [AXE25159.1]; C0216_07410 [AXE27344.1]
GH6 (1): C0216_05850 [AXE23039.1]
GH10+CBM13+GH62 (1): C0216_31475 [AXE28027.1]
GH13 (6): C0216_05950 [AXE23056.1]; C0216_14565 [AXE24520.1]; C0216_24130 [AXE26137.1]; C0216_09280 (TreY) [AXE23624.1]; C0216_05945 (TreS) [AXE23055.1]; C0216_24150 [AXE26141.1]
GH13+CBM20 (1): C0216_24120 [AXE26135.1]
GH13+CBM41+CBM41+CBM48+GH13 (1): C0216_24115 [AXE26134.1]
GH15 (3): C0216_17890 [AXE25073.1]; C0216_18690 [AXE25201.1]; C0216_22165 [AXE25796.1]
GH16 (1): C0216_17880 [AXE27580.1]
GH18+CBM5 (2): C0216_26350 [AXE26507.1]; C0216_20620 [AXE25527.1]
GH20 (3): C0216_26205 [AXE26486.1]; C0216_26750 [AXE26558.1]; C0216_13360 [AXE24312.1]
GH23 (1): C0216_29295 [AXE26977.1]
GH27+CBM13 (1): C0216_11625 [AXE27443.1]
GH31 (1): C0216_20390 [AXE27642.1]
GH31+CBM32 (1): C0216_13765 [AXE24378.1]
GH32 (1): C0216_20120 [AXE25447.1]
GH38 (1): C0216_11665 [AXE24028.1]
GH65 (2): C0216_14910 [AXE24578.1]; C0216_16095 [AXE24766.1]
GH77 (1): C0216_25840 [AXE26427.1]
GH81 (1): C0216_15130 [AXE24617.1]
GH84+CBM32 (1): C0216_25845 [AXE26428.1]
GH85 (1): C0216_07405 [AXE23304.1]
GH89 (1): C0216_11620 [AXE24020.1]
GH114 (1): C0216_23905 [AXE26100.1]
GH135 (1): C0216_23910 [AXE27709.1]
GH171 (1): C0216_21865 [AXE25748.1]
GH176 (1): C0216_07730 [AXE23364.1]
GH178 (1): C0216_24560 [AXE26207.1]
GH183 (1): C0216_15460 [AXE24673.1]
GH184 (1): C0216_04600 [AXE22825.1]
GHnc (9): C0216_27840 [AXE26741.1]; C0216_04785 [AXE22856.1]; C0216_02410 [AXE27241.1]; C0216_24620 [AXE26218.1]; C0216_32415 [AXE28339.1]; C0216_04220 [AXE22755.1]; C0216_22320 [AXE25821.1]; C0216_22990 [AXE25938.1]; C0216_10800 [AXE27427.1]
GHnc+CBM50 (3): C0216_27355 [AXE26663.1]; C0216_27350 [AXE26662.1]; C0216_22055 [AXE27673.1]
GT1 (5): C0216_09310 [AXE23629.1]; C0216_12720 [AXE24206.1]; C0216_16210 [AXE24786.1]; C0216_15310 [AXE24650.1]; C0216_16340 [AXE24808.1]
GT2 (21): C0216_18845 [AXE25224.1]; C0216_02895 [AXE22520.1]; C0216_17195 [AXE24952.1]; C0216_02700 [AXE27247.1]; C0216_02885 [AXE22518.1]; C0216_30280 [AXE27861.1]; C0216_25435 [AXE26357.1]; C0216_09225 [AXE27386.1]; C0216_17250 [AXE24962.1]; C0216_26895 [AXE26585.1]; C0216_05840 [AXE23037.1]; C0216_25455 [AXE26361.1]; C0216_17200 [AXE24953.1]; C0216_27140 [AXE26627.1]; C0216_13325 [AXE24306.1]; C0216_17215 [AXE24956.1]; C0216_08910 [AXE23567.1]; C0216_18470 [AXE25165.1]; C0216_29910 [AXE27071.1]; C0216_01345 [AXE22266.1]; C0216_25440 [AXE26358.1]
GT4 (13): C0216_29045 (MshA) [AXE27843.1]; C0216_23920 [AXE26102.1]; C0216_21015 [AXE25598.1]; C0216_06030 [AXE27314.1]; C0216_24570 [AXE26209.1]; C0216_27855 [AXE27808.1]; C0216_22180 [AXE25799.1]; C0216_04770 [AXE22853.1]; C0216_25445 [AXE26359.1]; C0216_27880 [AXE26746.1]; C0216_23715 [AXE26068.1]; C0216_13175 [AXE24281.1]; C0216_06005 [AXE23067.1]
GT20 (1): C0216_28835 [AXE26898.1]
GT26 (1): C0216_17165 [AXE24948.1]
GT28 (1): C0216_23455 (MurG) [AXE26018.1]
GT35 (1): C0216_05955 [AXE23057.1]
GT39 (1): C0216_27560 [AXE26695.1]
GT51 (4): C0216_04265 [AXE22764.1]; C0216_26505 [AXE26524.1]; C0216_01450 [AXE22281.1]; C0216_30455 [AXE27165.1]
GT81 (1): C0216_28830 [AXE26897.1]
GT87+GT87 (1): C0216_24645 [AXE26223.1]
GT119 (5): C0216_23460 (FtsW) [AXE26019.1]; C0216_25505 [AXE26369.1]; C0216_00145 [AXE22061.1]; C0216_03180 [AXE22572.1]; C0216_05485 [AXE22977.1]
GT121 (1): C0216_27870 [AXE26745.1]
GTnc (3): C0216_10710 [AXE23871.1]; C0216_32730 [AXE28245.1]; C0216_27080 [AXE26615.1]
PL1 (1): C0216_15275 (fragment) [AXE24643.1]
CE4 (3): C0216_04170 [AXE27279.1]; C0216_31680 (PuuE) [AXE28064.1]; C0216_12490 [AXE24165.1]
CE9 (1): C0216_28860 (NagA) [AXE26903.1]
CE12 (1): C0216_08920 [AXE23569.1]
CE14 (2): C0216_04560 (MshB) [AXE22817.1]; C0216_03955 (McA) [AXE22709.1]
AA10 (2): C0216_26370 [AXE26509.1]; C0216_32210 [AXE28155.1]
CBM2+GH18 (2): C0216_05705 [AXE23014.1]; C0216_17315 [AXE24972.1]
CBM4+GH6 (1): C0216_15270 [AXE24642.1]
CBM5+GH19 (1): C0216_18225 [AXE27591.1]
CBM12 (2): C0216_04050 [AXE22725.1]; C0216_11565 [AXE24011.1]
CBM13 (6): C0216_13900 [AXE27495.1]; C0216_17075 [AXE24934.1]; C0216_04285 [AXE22768.1]; C0216_15455 [AXE24672.1]; C0216_10380 [AXE23815.1]; C0216_15450 [AXE24671.1]
CBM13+GH74 (1): C0216_31470 [AXE28026.1]
CBM16+GH18 (2): C0216_04075 [AXE22730.1]; C0216_15250 [AXE24638.1]
CBM32 (1): C0216_19515 [AXE27623.1]
CBM32+CBM32+AA5 (1): C0216_14270 [AXE27502.1]
CBM35 (1): C0216_28870 [AXE26905.1]
CBM42 (1): C0216_31480 [AXE28028.1]
CBM48+GH13 (4): C0216_09290 (GlgX) [AXE23625.1]; C0216_06055 (GlgX) [AXE23073.1]; C0216_05935 [AXE23053.1]; C0216_09260 (TreZ) [AXE23620.1]
CBM50 (3): C0216_00085 [AXE22051.1]; C0216_10770 [AXE23879.1]; C0216_19995 [AXE25426.1]
CBM50+GHnc (1): C0216_13450 [AXE24327.1]
CBM57 (1): C0216_13645 [AXE27492.1]
CBMnc (1): C0216_17380 [AXE24984.1]